Pathway: Vitamin digestion and absorption - Ornithodoros turicata (relapsing fever tick)
KEGG pathway oti04977
Organism: Ornithodoros turicata (relapsing fever tick) (Eukaryotes > Animals > other Arthropods > Chelicerates)
The steps and any description are KEGG's general ones. This genome's genes are matched to them by orthology.
Only part of this genome's gene assignments is listed here.
Class: Organismal Systems > Digestive system

Genes:
* 135390946: ATP-binding cassette, subfamily C (CFTR/MRP), member 1 [K05665; EC 7.6.2.3]
